A KEGG organism pathway
Organism: Oreochromis niloticus (Nile tilapia) (Eukaryotes > Animals > Fishes > other Teleostei)
Derived from the reference map by orthology, which does not show that the pathway is active here.

[Interactions and regulation (reference wiring, genes placed by orthology)]
  egf activates the complex of egfra group (egfra, 100695445 [EGFR], 100711613 [EGFR], 106097625 [EGFR]) + egfra group and egfra group.
  egfra group activates plcg1/plcg2/100711065 [PLCG1], stat5a, crk/crkl/100696389 [CRK] and shc1 group (shc1, shc2, shc3, shc4) by phosphorylation.
  egfra group activates src/100690332 [SRC] and grb2b/100707796 [GRB2].
  plcg1/plcg2/100711065 [PLCG1] is linked to camk2b1 group (camk2b1, camk2a, camk2d2, camk2b2, camk2g2, 100695450 [CAMK2], 100705041 [CAMK2], 112846512 [CAMK2]) via D-myo-Inositol 1,4,5-trisphosphate.
  plcg1/plcg2/100711065 [PLCG1] is linked to prkcab group (prkcab, prkcaa, prkcbb, prkcg, 100703205 [PRKCB]) via Diacylglycerol.
  src/100690332 [SRC] activates ptk2aa/ptk2 by phosphorylation.
  crk/crkl/100696389 [CRK] activates abl1/abl2.
  shc1 group activates grb2b/100707796 [GRB2].
  grb2b/100707796 [GRB2] activates sos2/sos1.
  sos2/sos1 activates hras/kras/zgc:55558.
  hras/kras/zgc:55558 activates braf/raf1a/araf.
  braf/raf1a/araf activates map2k1/map2k2b/map2k2a by phosphorylation.
  map2k1/map2k2b/map2k2a activates mapk3/mapk1 by phosphorylation.
  mapk3/mapk1 activates myca/mych/100703314 [MYC] and elk1 by phosphorylation.
  grb2b/100707796 [GRB2] activates gab1.
  gab1 activates pik3cb group (pik3cb, pik3ca, pik3cd, pik3r3b, pik3r1, pik3r2, 100706609 [PIK3CA_B_D], zgc:158659, 100708273 [PIK3R1_2_3], 100709733 [PIK3R1_2_3], 100710015 [PIK3R1_2_3]).
  pik3cb group is linked to akt3a group (akt3a, akt3b, akt1, akt2, 100702193 [AKT]) via Phosphatidylinositol-3,4,5-trisphosphate.
  akt3a group activates mtor by phosphorylation.
  akt3a group inhibits badb, gsk3ba, cdkn1bb/cdkn1ba and cdkn1d/cdkn1a by phosphorylation.
  mtor activates rps6kb1b/rps6kb1a/100694444 [RPS6KB] by phosphorylation.
  mtor inhibits eif4ebp1/100692160 [EIF4EBP1] by phosphorylation.
  egfra group activates plcg1/plcg2/100711065 [PLCG1], cbl/cblb/100692645 [CBL], stat5a and crk/crkl/100696389 [CRK] by phosphorylation.
  egfra group activates src/100690332 [SRC] and grb2b/100707796 [GRB2].
  egfra group acts indirectly on nck1b/nck2a.
  nck1b/nck2a activates pak1 group (pak1, pak2b, pak4, pak5, pak6b, pak6, 100710923 [PAK2], 100690197 [PAK3]).
  pak1 group acts indirectly on map2k4a/map2k4b/map2k7.
  map2k4a/map2k4b/map2k7 activates mapk9 group (mapk9, mapk8b, mapk8a, mapk10) by phosphorylation.
  mapk9 group activates jun/june/100705884 [JUN] and elk1 by phosphorylation.
  tgfa activates egfra group.
  areg activates egfra group.
  hbegfa activates egfra group and erbb4b/si:ch73-383l1.1.
  erbb4b/si:ch73-383l1.1 activates shc1 group by phosphorylation.
  erbb4b/si:ch73-383l1.1 activates grb2b/100707796 [GRB2] and pik3cb group.
  erbb4b/si:ch73-383l1.1 activates stat5a by phosphorylation.
  100709722 [EREG] activates egfra group and erbb4b/si:ch73-383l1.1.
  erbb2 activates shc1 group by phosphorylation.
  erbb2 activates grb2b/100707796 [GRB2].
  nrg2b/nrg2a activates erbb3a/erbb3b and erbb4b/si:ch73-383l1.1.
  erbb3a/erbb3b activates pik3cb group.
  The complex of erbb3a/erbb3b + erbb2 activates shc1 group by phosphorylation.
  The complex of erbb3a/erbb3b + erbb2 activates grb2b/100707796 [GRB2].
  nrg3b/nrg3a activates erbb4b/si:ch73-383l1.1.
  nrg4 activates erbb4b/si:ch73-383l1.1.
  The complex of erbb4b/si:ch73-383l1.1 + erbb2 activates shc1 group by phosphorylation.
  The complex of erbb4b/si:ch73-383l1.1 + erbb2 activates grb2b/100707796 [GRB2] and pik3cb group.

[Genes]
  pik3cb (100691322): phosphatidylinositol 4,5-bisphosphate 3-kinase catalytic subunit beta isoform [K00922; EC 2.7.1.153]
  pik3ca (100704479): phosphatidylinositol 4,5-bisphosphate 3-kinase catalytic subunit alpha isoform [K00922; EC 2.7.1.153]
  pik3cd (100705849): phosphatidylinositol 4,5-bisphosphate 3-kinase catalytic subunit delta isoform [K00922; EC 2.7.1.153]
  100706609: phosphatidylinositol 4,5-bisphosphate 3-kinase catalytic subunit alpha isoform [K00922; EC 2.7.1.153]
  zgc:158659 (100707861): phosphatidylinositol 4,5-bisphosphate 3-kinase catalytic subunit alpha isoform [K00922; EC 2.7.1.153]
  plcg1 (100704581): 1-phosphatidylinositol 4,5-bisphosphate phosphodiesterase gamma-1 [K01116; EC 3.1.4.11]
  100711065: 1-phosphatidylinositol 4,5-bisphosphate phosphodiesterase gamma-1 [K01116; EC 3.1.4.11]
  badb (100712130): bcl2-associated agonist of cell death [K02158]
  pik3r3b (100690473): phosphoinositide-3-kinase regulatory subunit alpha/beta/delta [K02649]
  pik3r1 (100691647): phosphatidylinositol 3-kinase regulatory subunit alpha isoform X1 [K02649]
  pik3r2 (100693657): phosphoinositide-3-kinase regulatory subunit alpha/beta/delta [K02649]
  100708273: phosphoinositide-3-kinase regulatory subunit alpha/beta/delta [K02649]
  100709733: phosphoinositide-3-kinase regulatory subunit alpha/beta/delta [K02649]
  100710015: phosphoinositide-3-kinase regulatory subunit alpha/beta/delta [K02649]
  prkcab (100698523): protein kinase C alpha type isoform X2 [K02677; EC 2.7.11.13]
  prkcaa (100699878): protein kinase C alpha type isoform X1 [K02677; EC 2.7.11.13]
  hras (100706358): GTPase HRas [K02833]
  gsk3ba (100712404): glycogen synthase kinase-3 beta isoform X2 [K03083; EC 2.7.11.26]
  sos2 (100701539): son of sevenless homolog 2 [K03099]
  sos1 (100706444): LOW QUALITY PROTEIN: son of sevenless homolog 1 [K03099]
  egf (100706539): pro-epidermal growth factor [K04357]
  100695445: epidermal growth factor receptor isoform X1 [K04361; EC 2.7.10.1]
  egfra (100695709): epidermal growth factor receptor isoform X1 [K04361; EC 2.7.10.1]
  100711613: melanoma receptor tyrosine-protein kinase [K04361; EC 2.7.10.1]
  106097625: epidermal growth factor receptor [K04361; EC 2.7.10.1]
  100707796: growth factor receptor-bound protein 2 [K04364]
  grb2b (100711914): growth factor receptor-bound protein 2 [K04364]
  braf (100708231): serine/threonine-protein kinase B-raf isoform X1 [K04365; EC 2.7.11.1]
  raf1a (100709219): RAF proto-oncogene serine/threonine-protein kinase isoform X1 [K04366; EC 2.7.11.1]
  map2k1 (100694033): dual specificity mitogen-activated protein kinase kinase 1 [K04368; EC 2.7.12.2]
  map2k2b (100697571): dual specificity mitogen-activated protein kinase kinase 2 [K04369; EC 2.7.12.2]
  map2k2a (100708547): dual specificity mitogen-activated protein kinase kinase 2 [K04369; EC 2.7.12.2]
  mapk3 (100697722): mitogen-activated protein kinase 1 [K04371; EC 2.7.11.24]
  mapk1 (100701546): mitogen-activated protein kinase 1 [K04371; EC 2.7.11.24]
  elk1 (100703163): ETS domain-containing protein Elk-1 [K04375]
  myca (100689989): myc proto-oncogene protein [K04377]
  mych (100693620): transcriptional regulator Myc-A [K04377]
  100703314: transcriptional regulator Myc-2 [K04377]
  pak1 (100698864): serine/threonine-protein kinase PAK 1 isoform X2 [K04409; EC 2.7.11.1]
  pak2b (100708502): serine/threonine-protein kinase PAK 2 [K04410; EC 2.7.11.1]
  100710923: serine/threonine-protein kinase PAK 2 isoform X1 [K04410; EC 2.7.11.1]
  map2k4a (100707267): dual specificity mitogen-activated protein kinase kinase 4 isoform X2 [K04430; EC 2.7.12.2]
  map2k4b (100711257): dual specificity mitogen-activated protein kinase kinase 4 isoform X4 [K04430; EC 2.7.12.2]
  map2k7 (100705501): dual specificity mitogen-activated protein kinase kinase 7 isoform X3 [K04431; EC 2.7.12.2]
  100696389: adapter molecule crk [K04438]
  crk (100705099): adapter molecule crk isoform X1 [K04438]
  crkl (100708521): crk-like protein [K04438]
  mapk9 (100692379): mitogen-activated protein kinase 9 isoform X1 [K04440; EC 2.7.11.24]
  mapk8b (100702235): mitogen-activated protein kinase 8 isoform X1 [K04440; EC 2.7.11.24]
  mapk8a (100704139): mitogen-activated protein kinase 8 isoform X2 [K04440; EC 2.7.11.24]
  mapk10 (100711054): mitogen-activated protein kinase 10 isoform X3 [K04440; EC 2.7.11.24]
  jun (100703685): transcription factor AP-1 [K04448]
  100705884: transcription factor AP-1 [K04448]
  june (100707786): transcription factor AP-1 [K04448]
  akt3a (100691860): RAC-gamma serine/threonine-protein kinase [K04456; EC 2.7.11.1]
  akt3b (100692017): RAC-gamma serine/threonine-protein kinase [K04456; EC 2.7.11.1]
  100702193: RAC-beta serine/threonine-protein kinase isoform X1 [K04456; EC 2.7.11.1]
  akt1 (100705233): RAC-alpha serine/threonine-protein kinase [K04456; EC 2.7.11.1]
  akt2 (100707971): RAC-beta serine/threonine-protein kinase [K04456; EC 2.7.11.1]
  camk2b1 (100695100): calcium/calmodulin-dependent protein kinase type II subunit beta isoform X33 [K04515; EC 2.7.11.17]
  100695450: calcium/calmodulin-dependent protein kinase type II delta 1 chain isoform X2 [K04515; EC 2.7.11.17]
  camk2a (100696487): calcium/calmodulin-dependent protein kinase type II subunit alpha [K04515; EC 2.7.11.17]
  camk2d2 (100698346): calcium/calmodulin-dependent protein kinase type II delta 2 chain isoform X9 [K04515; EC 2.7.11.17]
  camk2b2 (100701434): calcium/calmodulin-dependent protein kinase type II subunit beta isoform X5 [K04515; EC 2.7.11.17]
  100705041: calcium/calmodulin-dependent protein kinase type II subunit gamma isoform X14 [K04515; EC 2.7.11.17]
  camk2g2 (100707324): calcium/calmodulin-dependent protein kinase type II subunit gamma isoform X1 [K04515; EC 2.7.11.17]
  112846512: calcium/calmodulin-dependent protein kinase type II delta chain-like [K04515; EC 2.7.11.17]
  rps6kb1b (100691710): ribosomal protein S6 kinase beta-1 [K04688; EC 2.7.11.1]
  100694444: ribosomal protein S6 kinase beta-2 [K04688; EC 2.7.11.1]
  rps6kb1a (100709560): ribosomal protein S6 kinase beta-1 isoform X1 [K04688; EC 2.7.11.1]
  100692645: E3 ubiquitin-protein ligase CBL isoform X1 [K04707; EC 2.3.2.27]
  cbl (100710684): LOW QUALITY PROTEIN: E3 ubiquitin-protein ligase CBL [K04707; EC 2.3.2.27]
  erbb2 (100690421): receptor tyrosine-protein kinase erbB-2 isoform X2 [K05083; EC 2.7.10.1]
  erbb3a (100699367): LOW QUALITY PROTEIN: receptor tyrosine-protein kinase erbB-3 [K05084; EC 2.7.10.1]
  erbb3b (100707819): receptor tyrosine-protein kinase erbB-3 isoform X1 [K05084; EC 2.7.10.1]
  si:ch73-383l1.1 (100701577): receptor tyrosine-protein kinase erbB-4 isoform X3 [K05085; EC 2.7.10.1]
  erbb4b (100709873): receptor tyrosine-protein kinase erbB-4 isoform X2 [K05085; EC 2.7.10.1]
  nrg2b (100698076): pro-neuregulin-2, membrane-bound isoform isoform X1 [K05456]
  nrg2a (100711745): pro-neuregulin-2, membrane-bound isoform isoform X4 [K05456]
  nrg3b (102077535): pro-neuregulin-3, membrane-bound isoform [K05457]
  nrg3a (102080562): pro-neuregulin-3, membrane-bound isoform isoform X2 [K05457]
  nrg4 (100711009): pro-neuregulin-4, membrane-bound isoform [K05458]
  100690332: proto-oncogene tyrosine-protein kinase Src isoform X1 [K05704; EC 2.7.10.2]
  src (100692677): proto-oncogene tyrosine-protein kinase Src isoform X4 [K05704; EC 2.7.10.2]
  ptk2aa (100692252): focal adhesion kinase 1 isoform X5 [K05725; EC 2.7.10.2]
  ptk2 (100700494): focal adhesion kinase 1 isoform X1 [K05725; EC 2.7.10.2]
  100690197: serine/threonine-protein kinase PAK 3 isoform X1 [K05733; EC 2.7.11.1]
  pak4 (100708294): serine/threonine-protein kinase PAK 4 [K05734; EC 2.7.11.1]
  pak6b (100696183): serine/threonine-protein kinase PAK 6 isoform X3 [K05735; EC 2.7.11.1]
  pak6 (100706553): serine/threonine-protein kinase PAK 6 [K05735; EC 2.7.11.1]
  pak5 (100697856): serine/threonine-protein kinase PAK 5 isoform X2 [K05736; EC 2.7.11.1]
  plcg2 (100697485): 1-phosphatidylinositol 4,5-bisphosphate phosphodiesterase gamma-2 isoform X1 [K05859; EC 3.1.4.11]
  shc1 (100704980): SHC-transforming protein 1 [K06279]
  abl1 (100709901): tyrosine-protein kinase ABL1 isoform X1 [K06619; EC 2.7.10.2]
  cdkn1bb (100709597): cyclin-dependent kinase inhibitor 1B [K06624]
  cdkn1ba (102083324): cyclin-dependent kinase inhibitor 1B [K06624]
  cdkn1d (100698501): cyclin-dependent kinase inhibitor 1A [K06625]
  cdkn1a (102082412): cyclin-dependent kinase inhibitor 1A [K06625]
  mtor (100700382): serine/threonine-protein kinase mTOR [K07203; EC 2.7.11.1]
  100692160: eukaryotic translation initiation factor 4E binding protein 1 [K07205]
  eif4ebp1 (100704901): eukaryotic translation initiation factor 4E binding protein 1 [K07205]
  nck1b (100702155): NCK adaptor protein 1 [K07365]
  kras (100694749): GTPase KRas isoform X2 [K07827]
  zgc:55558 (100703836): GTPase KRas [K07827]
  hbegfa (100691361): heparin-binding EGF-like growth factor [K08523]
  tgfa (100706829): protransforming growth factor alpha isoform X1 [K08774]
  araf (100698373): serine/threonine-protein kinase A-Raf [K08845; EC 2.7.11.1]
  abl2 (100707515): tyrosine-protein kinase ABL2 isoform X1 [K08887; EC 2.7.10.2]
  gab1 (100707394): GRB2-associated-binding protein 1 [K09593]
  areg (100693632): amphiregulin [K09782]
  100709722: proepiregulin [K09784]
  stat5a (100692331): signal transducer and activator of transcription 5B [K11224]
  shc2 (100696779): SHC-transforming protein 2 [K17447]
  shc3 (100703092): SHC-transforming protein 3 [K17448]
  shc4 (100701320): SHC-transforming protein 4 [K17449]
  100703205: protein kinase C beta type isoform X1 [K19662; EC 2.7.11.13]
  prkcbb (100710878): protein kinase C beta type isoform X2 [K19662; EC 2.7.11.13]
  prkcg (100699493): protein kinase C alpha type [K19663; EC 2.7.11.13]
  nck2a (100704988): NCK adaptor protein 2 [K19862]
  cblb (100704398): E3 ubiquitin-protein ligase CBL-B [K22517; EC 2.3.2.27]

The pathway described above: ErbB signaling pathway - Oreochromis niloticus (Nile tilapia)
KEGG pathway onl04012
Class: Environmental Information Processing > Signal transduction
